DNA damage response > homologous recombination repair (HR) > Smc5-Smc6 complex > NSE5-NSE6 subcomplex > component NSE6/SNI1
Marchantia polymorpha, MapMan bin assignment (PLAZA 5.0)

Identifier: 14.3.6.3.2
Parent bin: DNA damage response > homologous recombination repair (HR) > Smc5-Smc6 complex > NSE5-NSE6 subcomplex

Genes assigned to this bin (1):
- Mapoly0071s0015
